Glyoxylate cycle in Amycolatopsis endophytica

Class: Carbohydrate metabolism. Proteins placed by automatic annotation (unreviewed entries).

Sub-pathway: (S)-malate from isocitrate
Step 2 of 2: malate synthase (EC 2.3.3.9). Genes: HNR02_000253 (A0A853AW64), HNR02_000393 (A0A853AWK0)
  glyoxylate + acetyl-CoA + H2O = (S)-malate + CoA + H(+) [RHEA:18181]
